# Pyruvate metabolism - Rhizobium tumorigenes
KEGG pathway rtu00620
Organism: Rhizobium tumorigenes (Prokaryotes > Bacteria > Alphaproteobacteria > Rhizobium)
Genes are placed on KEGG's reference pathway by orthology. The organism may not use every step.
Class: Metabolism > Carbohydrate metabolism

[Pyruvate oxidation, pyruvate => acetyl-CoA (module M00307, complete in this genome)]
1. Pyruvate + Thiamin diphosphate => 2-(alpha-Hydroxyethyl)thiamine diphosphate. Pyruvate + Thiamin diphosphate <=> 2-(alpha-Hydroxyethyl)thiamine diphosphate + CO2 (R00014, EC 1.2.4.1). Catalysed by pyruvate dehydrogenase E1 component subunit alpha: pdhA (PR017_06260); pyruvate dehydrogenase E1 component subunit beta: PR017_06265.
2. 2-(alpha-Hydroxyethyl)thiamine diphosphate + Enzyme N6-(lipoyl)lysine <=> [Dihydrolipoyllysine-residue acetyltransferase] S-acetyldihydrolipoyllysine + Thiamin diphosphate (R03270, EC 1.2.4.1). Catalysed by pyruvate dehydrogenase E1 component subunit alpha: pdhA; pyruvate dehydrogenase E1 component subunit beta: PR017_06265.
3. [Dihydrolipoyllysine-residue acetyltransferase] S-acetyldihydrolipoyllysine <=> Acetyl-CoA + Enzyme N6-(dihydrolipoyl)lysine. Acetyl-CoA + Enzyme N6-(dihydrolipoyl)lysine <=> CoA + [Dihydrolipoyllysine-residue acetyltransferase] S-acetyldihydrolipoyllysine (R02569, EC 2.3.1.12). Catalysed by pyruvate dehydrogenase E2 component (dihydrolipoyllysine-residue acetyltransferase): PR017_06270.
Alternative to steps 1-3: Pyruvate => Acetyl-CoA. Pyruvate + CoA + NAD+ <=> Acetyl-CoA + CO2 + NADH + H+ (R00209, EC 1.2.1.104). Catalysed by pyruvate dehydrogenase E1 component subunit alpha: pdhA; pyruvate dehydrogenase E1 component subunit beta: PR017_06265; dihydrolipoyl dehydrogenase: lpdA (PR017_06280), lpdA (PR017_14275); pyruvate dehydrogenase E2 component (dihydrolipoyllysine-residue acetyltransferase): PR017_06270.
4. Enzyme N6-(dihydrolipoyl)lysine <=> Enzyme N6-(lipoyl)lysine. Enzyme N6-(dihydrolipoyl)lysine + NAD+ <=> Enzyme N6-(lipoyl)lysine + NADH + H+ (R07618, EC 1.8.1.4). Catalysed by dihydrolipoyl dehydrogenase: lpdA.

[CAM (Crassulacean acid metabolism), light (module M00169, complete in this genome)]
1. (S)-Malate <=> Pyruvate + CO2. (S)-Malate + NADP+ <=> Pyruvate + CO2 + NADPH + H+ (R00216, EC 1.1.1.40). Catalysed by malate dehydrogenase (oxaloacetate-decarboxylating)(NADP+): PR017_07820.
2. Pyruvate <=> Phosphoenolpyruvate. ATP + Pyruvate + Orthophosphate <=> AMP + Phosphoenolpyruvate + Diphosphate (R00206, EC 2.7.9.1). Catalysed by pyruvate, orthophosphate dikinase: ppdK (PR017_02755).

[Further reactions]
Acetyl phosphate <=> Acetate. ATP + Acetate <=> ADP + Acetyl phosphate (R00315, EC 2.7.2.1). Catalysed by acetate kinase: PR017_27425.
Oxaloacetate <=> (S)-Malate. (S)-Malate + NAD+ <=> Oxaloacetate + NADH + H+ (R00342, EC 1.1.1.37). Catalysed by malate dehydrogenase: mdh (PR017_14320).
Phosphoenolpyruvate => Pyruvate. ATP + Pyruvate <=> ADP + Phosphoenolpyruvate (R00200, EC 2.7.1.40). Catalysed by pyruvate kinase: pyk (PR017_12010).
Acetate <=> Acetyl adenylate. ATP + Acetate <=> Diphosphate + Acetyl adenylate (R00316, EC 6.2.1.1). Catalysed by acetyl-CoA synthetase: acs (PR017_15425).
Acetyl adenylate <=> Acetyl-CoA. Acetyl adenylate + CoA <=> AMP + Acetyl-CoA (R00236, EC 6.2.1.1). Catalysed by acetyl-CoA synthetase: acs.
Acetyl-CoA => Acetoacetyl-CoA. 2 Acetyl-CoA <=> CoA + Acetoacetyl-CoA (R00238, EC 2.3.1.9). Catalysed by acetyl-CoA C-acetyltransferase: PR017_00930, PR017_15005.
Acetyl-CoA => (S)-Malate. (S)-Malate + CoA <=> Acetyl-CoA + H2O + Glyoxylate (R00472, EC 2.3.3.9). Catalysed by malate synthase: PR017_24570.
Pyruvate => Oxaloacetate. ATP + Pyruvate + HCO3- <=> ADP + Orthophosphate + Oxaloacetate (R00344, EC 6.4.1.1). Catalysed by pyruvate carboxylase: pyc (PR017_15060).
Pyruvate => Acetate. Pyruvate + Ubiquinone + H2O <=> Acetate + Ubiquinol + CO2 (R03145, EC 1.2.5.1). Catalysed by pyruvate dehydrogenase (quinone): poxB (PR017_13520).
Acetate <=> Acetyl-CoA. Succinyl-CoA + Acetate <=> Acetyl-CoA + Succinate (R10343, EC 2.8.3.18). Catalysed by succinyl-CoA:acetate CoA-transferase: PR017_25730.
Acetyl-CoA => Malonyl-CoA. ATP + Acetyl-CoA + HCO3- <=> ADP + Orthophosphate + Malonyl-CoA (R00742, EC 6.4.1.2). Catalysed by acetyl-CoA carboxylase, biotin carboxylase subunit: accC (PR017_05310), PR017_06960; acetyl-CoA carboxylase carboxyl transferase subunit alpha: PR017_14045; acetyl-CoA carboxylase carboxyl transferase subunit beta: accD (PR017_15700); acetyl-CoA carboxylase biotin carboxyl carrier protein: accB (PR017_05315), PR017_06955.
Acetyl-CoA => alpha-Isopropylmalate. alpha-Isopropylmalate + CoA <=> Acetyl-CoA + 3-Methyl-2-oxobutanoic acid + H2O (R01213, EC 2.3.3.13). Catalysed by 2-isopropylmalate synthase: cimA (PR017_04150), leuA (PR017_10245).
(R)-Lactate => Pyruvate. (R)-Lactate + 2 Ferricytochrome c <=> Pyruvate + 2 Ferrocytochrome c + 2 H+ (R00197, EC 1.1.2.4). Catalysed by D-lactate dehydrogenase (cytochrome): PR017_09020.
Oxaloacetate <=> Phosphoenolpyruvate. ATP + Oxaloacetate <=> ADP + Phosphoenolpyruvate + CO2 (R00341, EC 4.1.1.49). Catalysed by phosphoenolpyruvate carboxykinase (ATP): PR017_15770.
Phosphoenolpyruvate => Pyruvate. Nucleoside triphosphate + Pyruvate <=> NDP + Phosphoenolpyruvate (R02320, EC 2.7.1.40). Catalysed by pyruvate kinase: pyk.
(S)-Malate <=> Fumarate. (S)-Malate <=> Fumarate + H2O (R01082, EC 4.2.1.2). Catalysed by fumarate hydratase, class II: fumC (PR017_07885).
(S)-Lactate => Pyruvate. (S)-Lactate + 2 Ferricytochrome c <=> Pyruvate + 2 Ferrocytochrome c + 2 H+ (R00196, EC 1.1.2.3). Catalysed by L-lactate dehydrogenase (cytochrome): PR017_10550.
Ethanol <=> Acetaldehyde. Ethanol + NADP+ <=> Acetaldehyde + NADPH + H+ (R00746, EC 1.1.1.2). Catalysed by alcohol dehydrogenase (NADP+): PR017_08865.
Acetaldehyde <=> Acetate. Acetaldehyde + NAD+ + H2O <=> Acetate + NADH + H+ (R00710, EC 1.2.1.3). Catalysed by aldehyde dehydrogenase (NAD+): PR017_18845, PR017_22965, PR017_28150, PR017_28175.
Acetaldehyde <=> Acetate. Acetaldehyde + NADP+ + H2O <=> Acetate + NADPH + H+ (R00711, EC 1.2.1.-). Catalysed by aldehyde dehydrogenase: PR017_10055.
Ethanol <=> Acetaldehyde. Ethanol + NAD+ <=> Acetaldehyde + NADH + H+ (R00754, EC 1.1.1.1). Catalysed by alcohol dehydrogenase: PR017_03145; S-(hydroxymethyl)glutathione dehydrogenase / alcohol dehydrogenase: PR017_07250; alcohol dehydrogenase, propanol-preferring: PR017_22970, adhP (PR017_25705).
(R)-S-Lactoylglutathione => (R)-Lactate. (R)-S-Lactoylglutathione + H2O <=> Glutathione + (R)-Lactate (R01736, EC 3.1.2.6). Catalysed by hydroxyacylglutathione hydrolase: PR017_09975, gloB (PR017_13960).
(R)-Lactaldehyde <=> Methylglyoxal. (R)-Lactaldehyde + NAD+ <=> Methylglyoxal + NADH + H+ (R02527, EC 1.1.1.79). Catalysed by glyoxylate/hydroxypyruvate reductase: PR017_26135, PR017_28165.
Methylglyoxal => Pyruvate. Methylglyoxal + NAD+ + H2O <=> Pyruvate + NADH + H+ (R00203, EC 1.2.1.22). Catalysed by lactaldehyde dehydrogenase / glycolaldehyde dehydrogenase: PR017_16605.
(S)-Lactaldehyde => (S)-Lactate. (S)-Lactaldehyde + NAD+ + H2O <=> (S)-Lactate + NADH + H+ (R01446, EC 1.2.1.22). Catalysed by lactaldehyde dehydrogenase / glycolaldehyde dehydrogenase: PR017_16605.
(R)-S-Lactoylglutathione <=> Methylglyoxal. (R)-S-Lactoylglutathione <=> Glutathione + Methylglyoxal (R02530, EC 4.4.1.5). Catalysed by lactoylglutathione lyase: PR017_00530, gloA (PR017_08120).

[Other genes on the map]
PR017_08500: zinc-binding dehydrogenase

[Modules complete in this genome]
Pyruvate oxidation, pyruvate => acetyl-CoA (M00307)
CAM (Crassulacean acid metabolism), light (M00169)
